C21-steroid hormone metabolism in Castor canadensis

Class: Lipid metabolism. Proteins placed by automatic annotation (unreviewed entries).

Member: cholesterol monooxygenase (side-chain-cleaving) (EC 1.14.15.6). Genes: Cyp11a1 (A0A8C0XJJ2)
  6 reduced [adrenodoxin] + cholesterol + 3 O2 + 6 H(+) = 4-methylpentanal + pregnenolone + 6 oxidized [adrenodoxin] + 4 H2O [RHEA:35739]
  2 reduced [adrenodoxin] + cholesterol + O2 + 2 H(+) = (22R)-hydroxycholesterol + 2 oxidized [adrenodoxin] + H2O [RHEA:34335]
  (22R)-hydroxycholesterol + 2 reduced [adrenodoxin] + O2 + 2 H(+) = (20R,22R)-20,22-dihydroxycholesterol + 2 oxidized [adrenodoxin] + H2O [RHEA:34339]
  (20R,22R)-20,22-dihydroxycholesterol + 2 reduced [adrenodoxin] + O2 + 2 H(+) = 4-methylpentanal + pregnenolone + 2 oxidized [adrenodoxin] + 2 H2O [RHEA:34343]
